Organism: Cryobacterium melibiosiphilum. Proteins placed by automatic annotation (unreviewed entries).

Sub-pathway: D-glyceraldehyde 3-phosphate and beta-D-fructose 6-phosphate from D-ribose 5-phosphate and D-xylulose 5-phosphate (non-oxidative stage)
Step 2 of 3: transaldolase (EC 2.2.1.2). Genes: tal (D6T64_15440, A0A3A5MK05)
  D-sedoheptulose 7-phosphate + D-glyceraldehyde 3-phosphate = D-erythrose 4-phosphate + beta-D-fructose 6-phosphate [RHEA:17053]

Sub-pathway: D-ribulose 5-phosphate from D-glucose 6-phosphate (oxidative stage)
Step 1 of 3: glucose-6-phosphate dehydrogenase (NADP(+)) (EC 1.1.1.49); glucose-6-phosphate dehydrogenase [NAD(P)(+)] (EC 1.1.1.363). Genes: zwf (D6T64_15430, A0A3A5MEH0)
  D-glucose 6-phosphate + NADP(+) = 6-phospho-D-glucono-1,5-lactone + NADPH + H(+) [RHEA:15841]
Step 2 of 3: 6-phosphogluconolactonase (EC 3.1.1.31). Genes: pgl (D6T64_15420, A0A3A5MGT2)
  6-phospho-D-glucono-1,5-lactone + H2O = 6-phospho-D-gluconate + H(+) [RHEA:12556]
Step 3 of 3: phosphogluconate dehydrogenase (NADP(+)-dependent, decarboxylating) (EC 1.1.1.44). Genes: gndA (D6T64_17310, A0A3A5M9T7)
  6-phospho-D-gluconate + NADP(+) = D-ribulose 5-phosphate + CO2 + NADPH [RHEA:10116]

Pathway: pentose phosphate pathway (carbohydrate degradation) in Cryobacterium melibiosiphilum.
